Tetrahydrofolate biosynthesis in Phytophthora fragariae

Class: Cofactor biosynthesis. Proteins placed by automatic annotation (unreviewed entries).

Sub-pathway: 4-aminobenzoate from chorismate
Step 1 of 2: aminodeoxychorismate synthase (EC 2.6.1.85). Genes: PF005_g855 (A0A6A4EQC0)
  chorismate + L-glutamine = 4-amino-4-deoxychorismate + L-glutamate [RHEA:11672]

Sub-pathway: 7,8-dihydrofolate from 2-amino-4-hydroxy-6-hydroxymethyl-7,8-dihydropteridine diphosphate and 4-aminobenzoate
Step 1 of 2: dihydropteroate synthase (EC 2.5.1.15); 2-amino-4-hydroxy-6-hydroxymethyldihydropteridine diphosphokinase (EC 2.7.6.3). Genes: PF005_g22443 (A0A6A3X2P7)
  (7,8-dihydropterin-6-yl)methyl diphosphate + 4-aminobenzoate = 7,8-dihydropteroate + diphosphate [RHEA:19949]
  6-hydroxymethyl-7,8-dihydropterin + ATP = (7,8-dihydropterin-6-yl)methyl diphosphate + AMP + H(+) [RHEA:11412]

Sub-pathway: 5,6,7,8-tetrahydrofolate from 7,8-dihydrofolate
Step 1 of 1: dihydrofolate reductase (EC 1.5.1.3); thymidylate synthase (EC 2.1.1.45). Genes: PF005_g3143 (A0A6A4A219)
  (6S)-5,6,7,8-tetrahydrofolate + NADP(+) = 7,8-dihydrofolate + NADPH + H(+) [RHEA:15009]
  dUMP + (6R)-5,10-methylene-5,6,7,8-tetrahydrofolate = 7,8-dihydrofolate + dTMP [RHEA:12104]
